Anaplerotic Reactions in Mycobacterium malmoense IP1130001
Subsystem of EMBL GEMs Mycobacterium malmoense IP1130001, a genome-scale metabolic model of Mycobacterium malmoense IP1130001. It holds 8 reactions and 9 genes.
The model file names no subsystems; reactions are grouped by the subsystem or pathway that their identifiers have in BiGG, VMH, KEGG or MetaCyc, so a group may be only a fragment of its pathway.

- Isocitrate -> Glyoxylate + Succinate in the cytosol. Isocitrate lyase (EC 4.1.3.1), encoded by WP_071511171.1.
- Acetyl-CoA + Glyoxylate + H2O -> CoA + H+ + L-Malate in the cytosol. Malate synthase (EC 2.3.3.9), encoded by WP_071512269.1.
- L-Malate + NAD+ -> CO2 + NADH + Pyruvate in the cytosol. Malic enzyme (NAD) (EC 1.1.1.39), encoded by WP_083010430.1 or WP_083010726.1.
- L-Malate + NADP+ -> CO2 + NADPH + Pyruvate in the cytosol. Malic enzyme (NADP) (EC 1.1.1.40), encoded by WP_083010726.1.
- H2O + Diphosphate -> H+ + 2 Phosphate in the cytosol. Inorganic diphosphatase (EC 3.6.1.1), encoded by WP_071511189.1 or WP_083010167.1 or WP_083011539.1.
- H2O + Inorganic triphosphate -> H+ + Phosphate + Diphosphate in the cytosol. Inorganic triphosphatase (EC 3.6.1.25), encoded by WP_071511189.1.
- CO2 + H2O + Phosphoenolpyruvate -> H+ + Oxaloacetate + Phosphate in the cytosol. Phosphoenolpyruvate carboxylase (EC 4.1.1.31), encoded by WP_083010866.1.
- ATP + Oxaloacetate -> ADP + CO2 + Phosphoenolpyruvate in the cytosol. Phosphoenolpyruvate carboxykinase (EC 4.1.1.49), encoded by WP_071511388.1.